dTMP de novo biosynthesis (mitochondrial)

Organism: Vitis vinifera
Source: GrapeCyc enzyme list, placed on PMN pathways by enzyme name (computationally predicted pathway/genome database)

Identifier: PWY66-385
Pathway class: Nucleoside and Nucleotide Biosynthesis
Evidence in the reference record: computational

Steps:
1. a 7,8-dihydrofolate + NADPH + H+ => a tetrahydrofolate + NADP+ (EC 1.5.1.3; DIHYDROFOLATEREDUCT-RXN)
   enzyme: dihydrofolate reductase, encoded by Vitvi18g00996, Vitvi18g01393, Vitvi08g02107, Vitvi03g04109, Vitvi18g04481, Vitvi18g04664, Vitvi02g01084, Vitvi05g00195, Vitvi02g04221
   follows step 3
2. L-serine + a tetrahydrofolate <=> glycine + a 5,10-methylenetetrahydrofolate + H2O (EC 2.1.2.1; GLYOHMETRANS-RXN)
   enzyme: 5,10-methylenetetrahydrofolate:glycine hydroxymethyltransferase, encoded by Vitvi18g00341, Vitvi07g02608, Vitvi18g00560, Vitvi07g02610, Vitvi07g04247, Vitvi04g00063, Vitvi00g04531, Vitvi05g01091, Vitvi12g01915, Vitvi07g01511
3. a 5,10-methylenetetrahydrofolate + dUMP => dTMP + a 7,8-dihydrofolate (EC 2.1.1.45; THYMIDYLATESYN-RXN)
   enzyme: thymidylate synthase, encoded by Vitvi18g00996, Vitvi18g01393, Vitvi03g04109, Vitvi18g04481, Vitvi18g04664, Vitvi02g01084, Vitvi05g00195, Vitvi02g04221

Genes (19): Vitvi18g00996, Vitvi18g01393, Vitvi08g02107, Vitvi03g04109, Vitvi18g04481, Vitvi18g04664, Vitvi02g01084, Vitvi05g00195, Vitvi02g04221, Vitvi18g00341, Vitvi07g02608, Vitvi18g00560, Vitvi07g02610, Vitvi07g04247, Vitvi04g00063, Vitvi00g04531, Vitvi05g01091, Vitvi12g01915, Vitvi07g01511
